MapMan bin: Lipid metabolism > lipid degradation > triacylglycerol lipase activities > diacyl-/triacylglycerol lipase activities > lipase (LIP)
Species: Carpinus fangiana
Database: MapMan bin assignment (PLAZA 5.0)
Identifier: 5.7.1.2.2
Parent bin: Lipid metabolism > lipid degradation > triacylglycerol lipase activities > diacyl-/triacylglycerol lipase activities

Genes assigned to this bin (3):
- Cfa004588
- Cfa014306
- Cfa021456
